Phosphotransferase system (PTS) - Bordetella trematum
KEGG pathway btrm02060
Organism: Bordetella trematum (Prokaryotes > Bacteria > Betaproteobacteria > Bordetella)
Genes are placed on KEGG's reference pathway by orthology. The organism may not use every step.
Only part of this genome's gene assignments is listed here.
Class: Environmental Information Processing > Membrane transport

Interactions and regulation (reference wiring, genes placed by orthology):
* Key: -> activation, -| inhibition, => induced expression, =| repressed expression, --- binding, -+- dissociation, ..> indirect effect, -/- lost interaction, ... state change.
* ptsI -> phbH (phosphorylation)
* phbH -> manX (phosphorylation)
* manX is linked to D-Mannose 6-phosphate (relation type not given)
* D-Mannose is linked to manX (relation type not given)
* Nitrogen is linked to ptsN (relation type not given)

Genes:
* phbH (SAMEA390648702735): phosphocarrier protein HPr [K02784]
* manX (SAMEA390648702734): PTS system IIa component [K02793; EC 2.7.1.191]
* ptsN (SAMEA390648700868): nitrogen PTS system EIIA component [K02806; EC 2.7.1.-]
* ptsI (SAMEA390648702736): phosphoenolpyruvate-protein phosphotransferase [K08483; EC 2.7.3.9]
